Organism: Candidatus Formimonas warabiya. Proteins placed by automatic annotation (unreviewed entries).

Sub-pathway: D-glyceraldehyde 3-phosphate and acetaldehyde from 2-deoxy-alpha-D-ribose 1-phosphate
Step 2 of 2: deoxyribose-phosphate aldolase (EC 4.1.2.4). Genes: deoC (DCMF_05990, A0A3G1L160)
  2-deoxy-D-ribose 5-phosphate = D-glyceraldehyde 3-phosphate + acetaldehyde [RHEA:12821]

Pathway: 2-deoxy-D-ribose 1-phosphate degradation (carbohydrate degradation) in Candidatus Formimonas warabiya.
